Organism: Poritiphilus flavus. Proteins placed by automatic annotation (unreviewed entries).

Sub-pathway: L-proline from L-glutamate 5-semialdehyde
Step 1 of 1: pyrroline-5-carboxylate reductase (EC 1.5.1.2). Genes: proC (GTQ38_12205, A0A6L9EDR2)
  L-proline + NAD(+) = (S)-1-pyrroline-5-carboxylate + NADH + 2 H(+) [RHEA:14105]
  L-proline + NADP(+) = (S)-1-pyrroline-5-carboxylate + NADPH + 2 H(+) [RHEA:14109]

Not placed at a step:
Other members. Genes: rocD (GTQ38_15155, A0A6L9EGH2)

Pathway: L-proline biosynthesis (amino-acid biosynthesis) in Poritiphilus flavus.
